Fatty acid biosynthesis in Noviherbaspirillum galbum

Class: Lipid metabolism. Proteins placed by automatic annotation (unreviewed entries).

Member: enoyl-[acyl-carrier-protein] reductase (NADH) (EC 1.3.1.9). Genes: fabI (G3574_11410, A0A6B3SMK7)
  a 2,3-saturated acyl-[ACP] + NAD(+) = a (2E)-enoyl-[ACP] + NADH + H(+) [RHEA:10240]
Member: beta-ketoacyl-[acyl-carrier-protein] synthase III (EC 2.3.1.180). Genes: fabH (G3574_16835, A0A6B3STR1)
  malonyl-[ACP] + acetyl-CoA + H(+) = 3-oxobutanoyl-[ACP] + CO2 + CoA [RHEA:12080]
Member: 3-oxoacyl-[acyl-carrier-protein] reductase (EC 1.1.1.100). Genes: fabG (G3574_16845, A0A6B3SPU5), fabG (G3574_12450, A0A6B3SU42)
  a (3R)-hydroxyacyl-[ACP] + NADP(+) = a 3-oxoacyl-[ACP] + NADPH + H(+) [RHEA:17397]
Member: beta-ketoacyl-[acyl-carrier-protein] synthase I (EC 2.3.1.41); beta-ketoacyl-[acyl-carrier-protein] synthase II (EC 2.3.1.179). Genes: fabF (G3574_16855, A0A6B3SY30)
  a fatty acyl-[ACP] + malonyl-[ACP] + H(+) = a 3-oxoacyl-[ACP] + holo-[ACP] + CO2 [RHEA:22836]
  (9Z)-hexadecenoyl-[ACP] + malonyl-[ACP] + H(+) = 3-oxo-(11Z)-octadecenoyl-[ACP] + holo-[ACP] + CO2 [RHEA:55040]
Other members. Genes: acpP (G3574_16850, A0A6B3SQG4), G3574_25460 (A0A6B3SUG7)
